Organism: Aquilegia oxysepala
Source: MapMan bin assignment (PLAZA 5.0)

Genes assigned to this bin (1):
- Aqoxy2G02916

MapMan bin: Cell cycle organisation > germline development > gamete fusion > gamete adhesion factor (GEX2)
Identifier: 13.7.2.3
Parent bin: Cell cycle organisation > germline development > gamete fusion
